# EIF2AK1
Organism: Homo sapiens
Evidence: text mining, prediction, high-throughput screens or automatic expansion of pathway diagrams; not curated as such by hand
Identifier: Q9BQI3
Protein name: Eukaryotic translation initiation factor 2-alpha kinase 1

Text-mined or predicted regulation:
- NFKB1 complex induces transcription of EIF2AK1 [ExTRI; PMID 2157987]
- NFKB1+NFKB2 complex induces transcription of EIF2AK1 [ExTRI; PMID 2157987]
- NFKB1+REL complex induces transcription of EIF2AK1 [ExTRI; PMID 2157987]
- NFKB1+RELA complex induces transcription of EIF2AK1 [ExTRI; PMID 2157987]
- NFKB1+RELB complex induces transcription of EIF2AK1 [ExTRI; PMID 2157987]
- NFKB2 complex induces transcription of EIF2AK1 [ExTRI; PMID 2157987]
- NFKB2+REL complex induces transcription of EIF2AK1 [ExTRI; PMID 2157987]
- NFKB2+RELA complex induces transcription of EIF2AK1 [ExTRI; PMID 2157987]
- NFKB2+RELB complex induces transcription of EIF2AK1 [ExTRI; PMID 2157987]
- REL complex induces transcription of EIF2AK1 [ExTRI; PMID 2157987]
- RELA complex induces transcription of EIF2AK1 [ExTRI; PMID 2157987]
- RELA+RELB complex induces transcription of EIF2AK1 [ExTRI; PMID 2157987]
- RELB complex induces transcription of EIF2AK1 [ExTRI; PMID 2157987]
- REL+RELA complex induces transcription of EIF2AK1 [ExTRI; PMID 2157987]
- REL+RELB complex induces transcription of EIF2AK1 [ExTRI; PMID 2157987]
- SP1 (Transcription factor Sp1) induces transcription of EIF2AK1 [ExTRI; PMID 11955629]
- Transcription factors without a cited paper, each regulates transcription of EIF2AK1: CEBPA, CTCF, E2F1, E2F4, EGR1, ETS1, FOXP1, GATA3, HNF4A, SPI1, TFAP2C [PAZAR, DoRothEA confidence D]; FOXA1 [ARACNe-GTEx, PAZAR, DoRothEA confidence D]; ZNF197 [ReMap, DoRothEA confidence D]